Organism: Leersia perrieri. Proteins placed by automatic annotation (unreviewed entries).

Member: phosphoenolpyruvate carboxykinase (ATP) (EC 4.1.1.49). Genes: LPERR01G11250 (A0A0D9UZY1), LPERR03G09790 (A0A0D9VS19), LPERR04G19310 (A0A0D9W8U3), LPERR10G03780 (A0A0D9XIH2)
  oxaloacetate + ATP = phosphoenolpyruvate + ADP + CO2 [RHEA:18617]

Pathway: gluconeogenesis (carbohydrate biosynthesis) in Leersia perrieri.
